Isopentenyl diphosphate biosynthesis via mevalonate pathway in Verticillium dahliae VdLs.17

Class: Isoprenoid biosynthesis. Proteins placed by automatic annotation (unreviewed entries).

Sub-pathway: isopentenyl diphosphate from (R)-mevalonate
Step 1 of 3: mevalonate kinase (EC 2.7.1.36). Genes: VDAG_09975 (G2XIJ3)
  (R)-mevalonate + ATP = (R)-5-phosphomevalonate + ADP + H(+) [RHEA:17065]
Step 2 of 3: phosphomevalonate kinase (EC 2.7.4.2). Genes: VDAG_08056 (G2XD24)
  (R)-5-phosphomevalonate + ATP = (R)-5-diphosphomevalonate + ADP [RHEA:16341]
Step 3 of 3: diphosphomevalonate decarboxylase (EC 4.1.1.33). Genes: VDAG_03794 (G2X0L5)
  (R)-5-diphosphomevalonate + ATP = isopentenyl diphosphate + ADP + CO2 + phosphate [RHEA:23732]
